Organism: Paracoccus limosus. Proteins placed by automatic annotation (unreviewed entries).

Member: cellulose synthase (UDP-forming) (EC 2.4.1.12). Genes: bcsA (GL279_05260, A0A844H1W1)
  [(1->4)-beta-D-glucosyl](n) + UDP-alpha-D-glucose = [(1->4)-beta-D-glucosyl](n+1) + UDP + H(+) [RHEA:19929]
Other members. Genes: GL279_05255 (A0A844H369)

Pathway: bacterial cellulose biosynthesis (glycan metabolism) in Paracoccus limosus.
